Pathway: Nonribosomal peptide structures - Yimella sp. cx-51
KEGG pathway yim01054
Organism: Yimella sp. cx-51 (Prokaryotes > Bacteria > Actinomycetota > Yimella)
Derived from the reference map by orthology, which does not show that the pathway is active here.
Class: Metabolism > Metabolism of terpenoids and polyketides

Genes:
- J5M86_13150: amino acid racemase [K01779; EC 5.1.1.13]
